Organism: Rattus norvegicus (translated from human by orthology)
Evidence: text mining, prediction, high-throughput screens or automatic expansion of pathway diagrams; not curated as such by hand

Text-mined or predicted regulation:
1. Transcription factors without a cited paper, each regulates transcription of [this gene product]: A0A8I5ZMQ8, Fos, Foxa1, Gata3, Hnf4a, Prdm14, Tal1, Tfap2c [PAZAR, DoRothEA confidence D]; A0A8I6ADX8, A0A8I6AEB9, A0A8I6AKC1, A6HC66, A6HL66, A6IHU9, Arnt, Ascl1, Clock, Mafg, Nme2, Pou4f2, Tead2 [ReMap, DoRothEA confidence D]; Mitf [PAZAR, ReMap, DoRothEA confidence B]

Target: Pou6f2
Identifier: E9PU86